7,8-dihydroneopterin triphosphate biosynthesis in Ferrovum myxofaciens

Class: Cofactor biosynthesis. Proteins placed by automatic annotation (unreviewed entries).

Sub-pathway: 7,8-dihydroneopterin triphosphate from GTP
Step 1 of 1: GTP cyclohydrolase I (EC 3.5.4.16). Genes: folE2 (FEMY_05670, A0A8F3DUG5)
  GTP + H2O = 7,8-dihydroneopterin 3'-triphosphate + formate + H(+) [RHEA:17473]
